CTP biosynthesis via de novo pathway in Lancefieldella parvula DSM 20469

Class: Pyrimidine metabolism. Proteins placed by automatic annotation (unreviewed entries).

Sub-pathway: UDP from UMP (UMPK route)
Step 1 of 1: UMP kinase (EC 2.7.4.22). Genes: pyrH (Apar_0707, C8WAJ8)
  UMP + ATP = UDP + ADP [RHEA:24400]

Sub-pathway: CTP from UDP
Step 2 of 2: CTP synthase (glutamine hydrolyzing) (EC 6.3.4.2). Genes: pyrG (Apar_0475, C8W9W8)
  UTP + L-glutamine + ATP + H2O = CTP + L-glutamate + ADP + phosphate + 2 H(+) [RHEA:26426]
  L-glutamine + H2O = L-glutamate + NH4(+) [RHEA:15889]
  UTP + NH4(+) + ATP = CTP + ADP + phosphate + 2 H(+) [RHEA:16597]
